EMBL GEMs Neisseria arctica KH1503: Anaplerotic Reactions
Organism: Neisseria arctica KH1503
5 reactions and 6 genes.
The model file names no subsystems; reactions are grouped by the subsystem or pathway that their identifiers have in BiGG, VMH, KEGG or MetaCyc, so a group may be only a fragment of its pathway.

1. Isocitrate lyase (ICL), EC 4.1.3.1
   Isocitrate -> Glyoxylate + Succinate  (cytosol)
   Genes: WP_047760003.1

2. Malate synthase (MALS), EC 2.3.3.9
   Acetyl-CoA + Glyoxylate + H2O -> CoA + H+ + L-Malate  (cytosol)
   Genes: WP_047760318.1

3. Malic enzyme (NADP) (ME2), EC 1.1.1.40
   L-Malate + NADP+ -> CO2 + NADPH + Pyruvate  (cytosol)
   Genes: WP_047760708.1

4. Inorganic diphosphatase (PPA), EC 3.6.1.1
   H2O + Diphosphate -> H+ + 2 Phosphate  (cytosol)
   Genes: WP_047760208.1 or WP_047760551.1 or WP_047761464.1

5. Inorganic triphosphatase (PPA2), EC 3.6.1.25
   H2O + Inorganic triphosphate -> H+ + Phosphate + Diphosphate  (cytosol)
   Genes: WP_047760208.1 or WP_047760551.1

Genes: WP_047760003.1, WP_047760318.1, WP_047760708.1, WP_047760208.1, WP_047760551.1, WP_047761464.1